EMBL GEMs Methylobacter luteus IMV B 3098: Carbohydrates and related molecules
Organism: Methylobacter luteus IMV B 3098
5 reactions and 4 genes.
The model file names no subsystems; reactions are grouped by the subsystem or pathway that their identifiers have in BiGG, VMH, KEGG or MetaCyc, so a group may be only a fragment of its pathway.

reaction | equation | compartment | EC | gene rule | PMID
Aldehyde dehydrogenase  propanal  NAD | H2O + NAD+ + Propanal → 2 H+ + NADH + Propionate (n-C3:0) | cytosol | - | WP_027159939.1 | -
Glyoxalate carboligase | 2 Glyoxylate + H+ → CO2 + 2 Hydroxy 3 oxopropanoate | cytosol | 4.1.1.47 | WP_027158981.1 | -
2 hydroxy 3 oxopropionate reductase  NAD | (R)-Glycerate + NAD+ ⇌ H+ + NADH + 2 Hydroxy 3 oxopropanoate | cytosol | 1.1.1, 1.1.1.60 | WP_027158914.1 | -
Methyl cis aconitase | 2-Methylcitrate ⇌ Methylisocitrate | cytosol | - | - | -
B phosphoglucomutase | Beta D glucose 6 phosphate ⇌ Beta D Glucose 1 phosphate | cytosol | 5.4.2.6 | WP_051299841.1 | -

Genes: WP_027159939.1, WP_027158981.1, WP_027158914.1, WP_051299841.1